# Cell wall organisation > cutin and suberin > biosynthesis regulation > regulatory protein (CFL)

Organism: Trochodendron aralioides
Source: MapMan bin assignment (PLAZA 5.0)

Genes assigned to this bin (2):
- TAR622G0782
- TAR629G0662

Identifier: 21.9.3.2
Parent bin: Cell wall organisation > cutin and suberin > biosynthesis regulation
